One subsystem of Gut microbiome atlas model msp_1830, a genome-scale metabolic model of unclassified Muribaculaceae (metagenomic species pangenome msp_1830): 3 reactions.
The model file names no subsystems; reactions are grouped by the subsystem or pathway that their identifiers have in BiGG, VMH, KEGG or MetaCyc, so a group may be only a fragment of its pathway.

reaction | equation | compartment | EC | gene rule | PMID
rxn07679 | H2O + trans-2-Enoyl-OPC8-CoA → 3-Hydroxy-OPC8-CoA | cytosol | 4.2.1.17, 4.2.1.74 | - | -
rxn07683 | H2O + trans-2-Enoyl-OPC6-CoA → 3-Hydroxy-OPC6-CoA | cytosol | 4.2.1.17, 4.2.1.74 | - | -
rxn07687 | H2O + trans-2-Enoyl-OPC4-CoA → 3-Hydroxy-OPC4-CoA | cytosol | 4.2.1.17, 4.2.1.74 | - | -

Subsystem: alpha-Linolenic acid metabolism